Organism: Mycolicibacterium brumae. Proteins placed by automatic annotation (unreviewed entries).

Member: 3-hydroxyisobutyrate dehydrogenase (EC 1.1.1.31). Genes: mmsB (CQY22_001555, A0A2G5PH75)
  3-hydroxy-2-methylpropanoate + NAD(+) = 2-methyl-3-oxopropanoate + NADH + H(+) [RHEA:17681]

Pathway: L-valine degradation (amino-acid degradation) in Mycolicibacterium brumae.
